IMP biosynthesis via salvage pathway in Roseovarius lutimaris

Class: Purine metabolism. Proteins placed by automatic annotation (unreviewed entries).

Sub-pathway: IMP from hypoxanthine
Step 1 of 1: hypoxanthine phosphoribosyltransferase (EC 2.4.2.8). Genes: SAMN04487859_101331 (A0A1I4YMN3)
  IMP + diphosphate = hypoxanthine + 5-phospho-alpha-D-ribose 1-diphosphate [RHEA:17973]
  GMP + diphosphate = guanine + 5-phospho-alpha-D-ribose 1-diphosphate [RHEA:25424]
